Serotonin biosynthesis in Haliaeetus albicilla

Class: Aromatic compound metabolism. Proteins placed by automatic annotation (unreviewed entries).

Sub-pathway: serotonin from L-tryptophan
Step 1 of 2: tryptophan 5-monooxygenase (EC 1.14.16.4). Genes: Tph1 (HALALB_R07427, A0A7K7NW32)
  (6R)-L-erythro-5,6,7,8-tetrahydrobiopterin + L-tryptophan + O2 = 5-hydroxy-L-tryptophan + (4aS,6R)-4a-hydroxy-L-erythro-5,6,7,8-tetrahydrobiopterin [RHEA:16709]
